Cellulose degradation in Colletotrichum sidae

Class: Glycan metabolism. Proteins placed by automatic annotation (unreviewed entries).

Other members. Genes: bglI-0 (C8034_v012355, A0A4R8T067), bglK (C8034_v007930, A0A4R8T312), bglM (C8034_v006030, A0A4R8T5E5), bglI-2 (C8034_v005834, A0A4R8T611), bglB-1 (C8034_v003472, A0A4R8TAJ7), bglI-1 (C8034_v010385, A0A4R8TJH3), bglB-0 (C8034_v002486, A0A4R8TQB7), cbg-1-0 (C8034_v007984, A0A4R8TS98), bglF (C8034_v006079, A0A4R8TT82), bglA-1 (C8034_v007027, A0A4R8TU07), bglE (C8034_v000136, A0A4V3I095)
